AGORA2 Alistipes onderdonkii ERR2230093: Propanoate metabolism
Organism: Alistipes onderdonkii ERR2230093
5 reactions and 9 genes.

1. Acetoacetyl Coenzyme A:Acetate Coa-Transferase (AACOAT), EC 6.2.1.16
   Acetoacetate + ATP + CoA => Acetoacetyl-CoA + AMP + Diphosphate  (cytosol)
   Genes: unknown gene and (ERR2230093.contigs.RAST.CDS.424 or ERR2230093.contigs.RAST.CDS.1311 or ERR2230093.contigs.RAST.CDS.2337)

2. Methylmalonyl-CoA mutase (MMM2r), EC 5.4.99.2
   Succinyl-CoA <=> (R)-methylmalonyl-CoA(5-)  (cytosol)
   Genes: ERR2230093.contigs.RAST.CDS.2939 or ERR2230093.contigs.RAST.CDS.2940

3. methylmalonyl-CoA epimerase (MME), EC 5.1.99.1
   (R)-methylmalonyl-CoA(5-) <=> (S)-methylmalonyl-CoA(5-)  (cytosol)
   Genes: ERR2230093.contigs.RAST.CDS.520

4. 2-Oxobutanoate formate lyase (OBTFL), EC 2.3.1.54
   2-Oxobutanoate + CoA => Formate + Propanoyl-CoA  (cytosol)
   Genes: ERR2230093.contigs.RAST.CDS.2230 or ERR2230093.contigs.RAST.CDS.776

5. Propionate kinase (PPAKr), EC 2.7.2.1
   ADP + Propanoyl phosphate <=> ATP + Propionate  (cytosol)
   Genes: ERR2230093.contigs.RAST.CDS.1015